Organism: Rhizosphaericola mali. Proteins placed by automatic annotation (unreviewed entries).

Sub-pathway: 2-oxobutanoate from L-threonine
Step 1 of 1: threonine ammonia-lyase (EC 4.3.1.19). Genes: ilvA (E0W69_011085, A0A5P2G7J9)
  L-threonine = 2-oxobutanoate + NH4(+) [RHEA:22108]

Sub-pathway: L-isoleucine from 2-oxobutanoate
Step 1 of 4: acetolactate synthase (EC 2.2.1.6). Genes: ilvB (E0W69_011065, A0A5P2G4V6), ilvN (E0W69_011070, A0A5P2G619)
  2 pyruvate + H(+) = (2S)-2-acetolactate + CO2 [RHEA:25249]
Step 3 of 4: dihydroxy-acid dehydratase (EC 4.2.1.9). Genes: ilvD (E0W69_011060, A0A5P2G379)
  (2R)-2,3-dihydroxy-3-methylbutanoate = 3-methyl-2-oxobutanoate + H2O [RHEA:24809]
  (2R,3R)-2,3-dihydroxy-3-methylpentanoate = (S)-3-methyl-2-oxopentanoate + H2O [RHEA:27694]
Step 4 of 4: branched-chain-amino-acid transaminase (EC 2.6.1.42). Genes: E0W69_019850 (A0A5P2GA36)
  L-leucine + 2-oxoglutarate = 4-methyl-2-oxopentanoate + L-glutamate [RHEA:18321]
  L-valine + 2-oxoglutarate = 3-methyl-2-oxobutanoate + L-glutamate [RHEA:24813]
  L-isoleucine + 2-oxoglutarate = (S)-3-methyl-2-oxopentanoate + L-glutamate [RHEA:24801]

Not placed at a step:
Other members. Genes: ilvC (E0W69_011075, A0A5P2GC84)

Pathway: L-isoleucine biosynthesis (amino-acid biosynthesis) in Rhizosphaericola mali.
